EMBL GEMs Chryseobacterium hominis DSM 19326: Anaplerotic Reactions
Organism: Chryseobacterium hominis DSM 19326
7 reactions and 8 genes.
The model file names no subsystems; reactions are grouped by the subsystem or pathway that their identifiers have in BiGG, VMH, KEGG or MetaCyc, so a group may be only a fragment of its pathway.

- Isocitrate -> Glyoxylate + Succinate in the cytosol. Isocitrate lyase (EC 4.1.3.1), encoded by WP_089770361.1.
- Acetyl-CoA + Glyoxylate + H2O -> CoA + H+ + L-Malate in the cytosol. Malate synthase (EC 2.3.3.9), encoded by WP_089770360.1.
- L-Malate + NADP+ -> CO2 + NADPH + Pyruvate in the cytosol. Malic enzyme (NADP) (EC 1.1.1.40), encoded by WP_089770624.1.
- H2O + Diphosphate -> H+ + 2 Phosphate in the cytosol. Inorganic diphosphatase (EC 3.6.1.1), encoded by WP_089770849.1 or WP_089770929.1 or WP_089770960.1.
- H2O + Inorganic triphosphate -> H+ + Phosphate + Diphosphate in the cytosol. Inorganic triphosphatase (EC 3.6.1.25), encoded by WP_089770849.1 or WP_089770960.1.
- CO2 + H2O + Phosphoenolpyruvate -> H+ + Oxaloacetate + Phosphate in the cytosol. Phosphoenolpyruvate carboxylase (EC 4.1.1.31), encoded by WP_089770564.1.
- ATP + Oxaloacetate -> ADP + CO2 + Phosphoenolpyruvate in the cytosol. Phosphoenolpyruvate carboxykinase (EC 4.1.1.49), encoded by WP_089769765.1.

Genes: WP_089770361.1, WP_089770360.1, WP_089770624.1, WP_089770849.1, WP_089770929.1, WP_089770960.1, WP_089770564.1, WP_089769765.1